Proteasomal Pup-dependent pathway in Brevibacterium yomogidense

Class: Protein degradation. Proteins placed by automatic annotation (unreviewed entries).

Other members. Genes: pafA (FM105_06675, A0A1X6XDA2), pup (FM105_06690, A0A1X6XEL5)
